Organism: Daucus carota
Source: MapMan bin assignment (PLAZA 5.0)

Genes assigned to this bin (1):
- DCAR_026425

MapMan bin: RNA biosynthesis > RNA polymerase II-dependent transcription > transcription co-activation > SAGA complex > SPT recruitment module > component SPT20/ADA5
Identifier: 15.3.4.3.3.3
Parent bin: RNA biosynthesis > RNA polymerase II-dependent transcription > transcription co-activation > SAGA complex > SPT recruitment module
